N-acetylneuraminate degradation in Thermoflavifilum aggregans

Class: Amino-sugar metabolism. Proteins placed by automatic annotation (unreviewed entries).

Sub-pathway: D-fructose 6-phosphate from N-acetylneuraminate
Step 5 of 5: glucosamine-6-phosphate deaminase (EC 3.5.99.6). Genes: nagB (BXY57_1397, A0A2M9CV66)
  alpha-D-glucosamine 6-phosphate + H2O = beta-D-fructose 6-phosphate + NH4(+) [RHEA:12172]
